Saprospira sp. CCB-QB6
======================

Carbohydrate-active enzymes of this genome, by CAZy family (locus or protein name [GenBank protein]).
Taxonomy ID: 3023936
Lineage: cellular organisms; Bacteria; Pseudomonadati; FCB group; Bacteroidota/Chlorobiota group; Bacteroidota; Saprospiria; Saprospirales; Saprospiraceae; Saprospira; unclassified Saprospira
Glycoside Hydrolases (GH) in 17 proteins; GlycosylTransferases (GT) in 45 proteins; Carbohydrate Esterases (CE) in 2 proteins; Carbohydrate-Binding Modules (CBM) in 5 proteins

GH3
  PPO43_06945 [WCL82828.1]
GH18
  PPO43_04770 [WCL82412.1]
GH23
  PPO43_08590 [WCL80036.1]
  PPO43_10385 [WCL80380.1]
  PPO43_07770 [WCL82982.1]
GH23+CBM50+CBM50
  PPO43_10350 [WCL80373.1]
  PPO43_00310 [WCL81538.1]
GH25
  PPO43_11765 [WCL80646.1]
GH73
  PPO43_04295 [WCL82320.1]
  PPO43_07840 [WCL82996.1]
  PPO43_16000 [WCL83113.1]
  PPO43_05450 [WCL82543.1]
  PPO43_02665 [WCL82003.1]
  PPO43_07255 [WCL82885.1]
GH73+CBM50
  PPO43_08830 [WCL80079.1]
  PPO43_06105 [WCL82669.1]
GH171
  PPO43_11900 [WCL80672.1]
GT2
  PPO43_10615 [WCL80420.1]
  PPO43_13490 [WCL80982.1]
  PPO43_12030 [WCL80698.1]
  PPO43_09510 [WCL80212.1]
  PPO43_15490 [WCL81378.1]
  PPO43_03165 [WCL82101.1]
  PPO43_00190 [WCL81514.1]
  PPO43_05740 [WCL82599.1]
  PPO43_02040 [WCL81878.1]
  PPO43_15510 [WCL81382.1]
  PPO43_05545 [WCL82562.1]
  PPO43_00090 [WCL81494.1]
  PPO43_15685 [WCL81417.1]
  PPO43_02315 [WCL81933.1]
  PPO43_00325 [WCL81541.1]
  PPO43_04055 [WCL82275.1]
  PPO43_02495 [WCL81969.1]
GT4
  PPO43_14050 [WCL81093.1]
  PPO43_09915 [WCL80293.1]
  PPO43_15480 [WCL81376.1]
  PPO43_04110 (BshA) [WCL82286.1]
  PPO43_08070 (fragment) [WCL83042.1]
  PPO43_06665 [WCL82772.1]
  PPO43_15690 [WCL81418.1]
  PPO43_15475 [WCL81375.1]
  PPO43_02600 [WCL81990.1]
  PPO43_15680 [WCL81416.1]
GT5
  PPO43_08710 (fragment) [WCL80060.1]
GT9
  PPO43_13275 [WCL80940.1]
  PPO43_08025 [WCL83033.1]
GT19
  PPO43_02515 (LpxB) [WCL81973.1]
GT28
  PPO43_03105 (MurG) [WCL82089.1]
GT30
  PPO43_14975 [WCL81277.1]
GT51
  PPO43_08030 [WCL83034.1]
  PPO43_02895 (PbpC) [WCL82049.1]
GT105
  PPO43_06430 [WCL82727.1]
GT119
  PPO43_11210 (RodA) [WCL80535.1]
  PPO43_03110 [WCL82090.1]
GT121
  PPO43_14925 [WCL81267.1]
GTnc
  PPO43_08355 (fragment) [WCL79989.1]
  PPO43_15495 [WCL81379.1]
  PPO43_15830 [WCL81443.1]
  PPO43_04060 [WCL82276.1]
  PPO43_03485 [WCL82165.1]
  PPO43_03720 [WCL82211.1]
CE11
  PPO43_05995 [WCL82649.1]
CE14
  PPO43_04465 (Bshb1) [WCL82354.1]
CBM50
  PPO43_14100 [WCL81103.1]